L-homocysteine biosynthesis in Dissulfuribacter thermophilus

Class: Amino-acid biosynthesis. Proteins placed by automatic annotation (unreviewed entries).

Sub-pathway: L-homocysteine from S-adenosyl-L-homocysteine
Step 1 of 1: adenosylhomocysteinase (EC 3.13.2.1). Genes: ahcY (DBT_2192, A0A1B9F3L9)
  S-adenosyl-L-homocysteine + H2O = L-homocysteine + adenosine [RHEA:21708]
